MapMan bin: Solute transport > carrier-mediated transport > MFS superfamily > anion transporter (NRT1/PTR)
Species: Beta vulgaris
Database: MapMan bin assignment (PLAZA 5.0)
Identifier: 24.2.2.9
Parent bin: Solute transport > carrier-mediated transport > MFS superfamily

Genes assigned to this bin (56):
EL10Ac1g00129, EL10Ac1g00130, EL10Ac1g00693, EL10Ac1g00694, EL10Ac1g00695, EL10Ac1g00869, EL10Ac2g02616, EL10Ac2g02805, EL10Ac2g03548, EL10Ac2g03549, EL10Ac2g03672, EL10Ac2g04036, EL10Ac2g04038, EL10Ac2g04039, EL10Ac2g04041, EL10Ac2g04042, EL10Ac2g04275, EL10Ac2g04639, EL10Ac2g04675, EL10Ac2g04677, EL10Ac2g04679, EL10Ac3g04966, EL10Ac3g07279, EL10Ac4g08642, EL10Ac4g10328,
EL10Ac5g10934, EL10Ac5g10935, EL10Ac5g10936, EL10Ac5g10943, EL10Ac5g11032, EL10Ac5g12041, EL10Ac5g12154, EL10Ac5g12968, EL10Ac5g13024, EL10Ac5g13025, EL10Ac6g13138, EL10Ac6g13145, EL10Ac6g13613, EL10Ac6g13995, EL10Ac6g14401, EL10Ac6g14402, EL10Ac6g14432, EL10Ac6g15227, EL10Ac6g15390, EL10Ac6g15391, EL10Ac7g16945, EL10Ac7g18002, EL10Ac8g18644, EL10Ac8g20183, EL10Ac8g20184,
EL10Ac8g20185, EL10Ac8g20188, EL10Ac9g22054, EL10Ac9g22761, EL10Ac9g22762, EL10As3g23330
